IFNG
Organism: Ovis aries
Protein name: Interferon gamma

Receptors in cell-cell communication lists:
IFNGR1: listed by ConnectomeDB2025; inferred from the human pair; PMID 10811850, 10986460, 11250200, 12165521